4 hydroxyphenylacetate catabolism in Enterococcus devriesei DSM 22802
Subsystem of EMBL GEMs Enterococcus devriesei DSM 22802, a genome-scale metabolic model of Enterococcus devriesei DSM 22802. It holds 7 reactions and 1 gene.
The model file names no subsystems; reactions are grouped by the subsystem or pathway that their identifiers have in BiGG, VMH, KEGG or MetaCyc, so a group may be only a fragment of its pathway.

- Flavin adenine dinucleotide reduced + O2 + 4-Hydroxyphenylacetate -> Flavin adenine dinucleotide oxidized + H2O + 3-4-Dihydroxyphenylacetate in the cytosol. 4 hydroxyphenylacetate 3 monooxygenase FADH2 (EC 1.14.14.9), no gene assigned.
- O2 + 3-4-Dihydroxyphenylacetate -> H+ + 2-Hydroxy-5-carboxymethylmuconate-Semialdehyde in the cytosol. 3 4 dihydroxyphenylacetate 2 3 dioxygenase (EC 1.13.11.15), no gene assigned.
- H2O + Nicotinamide adenine dinucleotide + 2-Hydroxy-5-carboxymethylmuconate-Semialdehyde -> 2 H+ + Nicotinamide adenine dinucleotide - reduced + 5-Carboxymethyl-2-hydroxymuconate in the cytosol. 4 carboxy 2 hydroxymuconate 6 semialdehyde dehydrogenase (EC 1.2.1.60), encoded by ACWOEV_RS01180 [WP_071860811_1].
- 5-Carboxymethyl-2-hydroxymuconate -> 5-Carboxy-2-oxohept-3-enedioate in the cytosol. 5 carboxymethyl 2 hydroxymuconate delta isomerase (EC 5.3.3.10), no gene assigned.
- H+ + 5-Carboxy-2-oxohept-3-enedioate -> CO2 + 2-Hydroxyhepta-2-4-dienedioate in the cytosol. 5 carboxy 2 oxohept 3 enedioate decarboxylation, no gene assigned.
- H2O + 2-Hydroxyhepta-2-4-dienedioate -> 4-Hydroxy-2-ketopimelate in the cytosol. 2hh24dd hydratase, no gene assigned.
- 4-Hydroxy-2-ketopimelate -> Pyruvate + Succinic semialdehyde in the cytosol. 4h2kpi Lyase (EC 4.1.2.52), no gene assigned.